A KEGG organism pathway
Organism: Erwinia persicina (Prokaryotes > Bacteria > Enterobacteria > Erwinia)
Projected from a reference pathway through KEGG orthologs, so not all of it need apply to this organism.

Genes:
wecA (CI789_04065): undecaprenyl-phosphate alpha-N-acetylglucosaminyl 1-phosphate transferase [K02851; EC 2.7.8.33, 2.7.8.35]
CI789_17750: UDP-N-acetylglucosamine--undecaprenyl-phosphate N-acetylglucosaminephosphotransferase [K02851; EC 2.7.8.33, 2.7.8.35]

Name of this pathway: O-Antigen repeat unit biosynthesis - Erwinia persicina
KEGG pathway epe00542
Class: Metabolism > Glycan biosynthesis and metabolism
